E2F4: predicted functional interactions
Reactome functional interaction network. Organism: Homo sapiens.

E2F4 has a predicted functional interaction (classifier score) with ARID3A (0.91), CEBPZ (0.94), E2F6 (0.91), EP300 (0.91), ID2 (0.91), MTA2 (0.94), NCOR2 (0.89), SAP18 (0.89), SIN3A (0.89), SMARCC1 (0.92), TFDP3 (0.97), WDR5 (0.88).